DTTP biosynthesis in Microlunatus flavus

Class: Pyrimidine metabolism. Proteins placed by automatic annotation (unreviewed entries).

Member: thymidylate synthase (EC 2.1.1.45). Genes: thyA (SAMN05421756_102279, A0A1H9CQW2)
  dUMP + (6R)-5,10-methylene-5,6,7,8-tetrahydrofolate = 7,8-dihydrofolate + dTMP [RHEA:12104]
